Homologous recombination - Orientia tsutsugamushi Boryong
KEGG pathway ots03440
Organism: Orientia tsutsugamushi Boryong (Prokaryotes > Bacteria > Alphaproteobacteria > Orientia)
Projected from a reference pathway through KEGG orthologs, so not all of it need apply to this organism.
Class: Genetic Information Processing > Replication and repair

[Genes]
  recJ (OTBS_0497): single-stranded-DNA-specific exonuclease [K07462; EC 3.1.-.-]
  ssb (OTBS_1237): single-stranded DNA-binding protein [K03111]
  recF (OTBS_0596): DNA replication and repair protein [K03629]
  recO (OTBS_1772): DNA repair protein [K03584]
  recR (OTBS_0217): recombination protein [K06187]
  recA (OTBS_0380): recombinase A [K03553]
  ruvA (OTBS_1497): Holliday junction DNA helicase [K03550]
  ruvB (OTBS_1496): Holliday junction DNA helicase [K03551; EC 5.6.2.4]
  ruvC (OTBS_1638): Crossover junction endodeoxyribonuclease [K01159; EC 3.1.21.10]
  recD_traA (OTBS_0395): Helicase RecD/TraA, ATP-dependent exoDNAse (exonuclease V) [K03581; EC 3.1.11.5]
  dnaE (OTBS_0272): DNA polymerase III alpha chain [K02337; EC 2.7.7.7]
  dnaN (OTBS_0002): DNA polymerase III beta chain [K02338; EC 2.7.7.7]
  dnaX (OTBS_1912): DNA polymerase III gamma and tau chains [K02343; EC 2.7.7.7]
  holA (OTBS_0469): DNA polymerase III, delta subunit [K02340; EC 2.7.7.7]
  holB (OTBS_2145): DNA polymerase III delta subunit [K02341; EC 2.7.7.7]
  dnaQ (OTBS_1217): DNA polymerase III epsilon chain [K02342; EC 2.7.7.7]
  holC (OTBS_0157): DNA polymerase III chi subunit [K02339; EC 2.7.7.7]
  priA (OTBS_1948): Primosomal protein N' [K04066; EC 5.6.2.4]
